Pathway: Riboflavin metabolism - Streptomyces galilaeus
KEGG pathway sgal00740
Organism: Streptomyces galilaeus (Prokaryotes > Bacteria > Actinomycetota > Streptomyces)
Genes are placed on KEGG's reference pathway by orthology. The organism may not use every step.
Class: Metabolism > Metabolism of cofactors and vitamins

[Riboflavin biosynthesis, plants and bacteria, GTP => riboflavin/FMN/FAD (module M00125, partly present)]
Step 1: GTP => 2,5-Diamino-6-(5-phospho-D-ribosylamino)pyrimidin-4(3H)-one. GTP + 4 H2O <=> Formate + 2,5-Diamino-6-(5-phospho-D-ribosylamino)pyrimidin-4(3H)-one + 2 Orthophosphate (R00425, EC 3.5.4.25). Catalysed by GTP cyclohydrolase II: CP966_17260; 3,4-dihydroxy 2-butanone 4-phosphate synthase / GTP cyclohydrolase II: CP966_05610, ribA (CP966_30440).
Step 2: 2,5-Diamino-6-(5-phospho-D-ribosylamino)pyrimidin-4(3H)-one => 5-Amino-6-(5'-phosphoribosylamino)uracil. Reaction R03459. No gene is listed for this step.
Step 3: 5-Amino-6-(5'-phosphoribosylamino)uracil => 5-Amino-6-(5'-phospho-D-ribitylamino)uracil. Reaction R03458. No gene is listed for this step.
Step 4: 5-Amino-6-(5'-phospho-D-ribitylamino)uracil => 5-Amino-6-(1-D-ribitylamino)uracil. Reaction R07280. No gene is listed for this step.
Step 5: New starting compound: D-Ribulose 5-phosphate => L-3,4-Dihydroxybutan-2-one 4-phosphate. D-Ribulose 5-phosphate <=> L-3,4-Dihydroxybutan-2-one 4-phosphate + Formate (R07281, EC 4.1.99.12). Catalysed by 3,4-dihydroxy 2-butanone 4-phosphate synthase / GTP cyclohydrolase II: CP966_05610, ribA.
Step 6: 5-Amino-6-(1-D-ribitylamino)uracil + L-3,4-Dihydroxybutan-2-one 4-phosphate => 6,7-Dimethyl-8-(D-ribityl)lumazine. 5-Amino-6-(1-D-ribitylamino)uracil + L-3,4-Dihydroxybutan-2-one 4-phosphate <=> 6,7-Dimethyl-8-(D-ribityl)lumazine + 2 H2O + Orthophosphate (R04457, EC 2.5.1.78). Catalysed by 6,7-dimethyl-8-ribityllumazine synthase: CP966_05605.
Step 7: 6,7-Dimethyl-8-(D-ribityl)lumazine => Riboflavin. 2 6,7-Dimethyl-8-(D-ribityl)lumazine <=> Riboflavin + 5-Amino-6-(1-D-ribitylamino)uracil (R00066, EC 2.5.1.9). Catalysed by riboflavin synthase: CP966_05620.
Step 8: Riboflavin => FMN. ATP + Riboflavin <=> ADP + FMN (R00549, EC 2.7.1.26). Catalysed by riboflavin kinase / FMN adenylyltransferase: CP966_26660.
Step 9: FMN => FAD. ATP + FMN <=> Diphosphate + FAD (R00161, EC 2.7.7.2). Catalysed by riboflavin kinase / FMN adenylyltransferase: CP966_26660.

[Further reactions]
Dimethylallyl phosphate + Reduced FMN => Prenylated FMNH2. Dimethylallyl phosphate + Reduced FMN <=> Prenylated FMNH2 + Orthophosphate (R11225, EC 2.5.1.129). Catalysed by flavin prenyltransferase: CP966_21130, CP966_30940.
FMN => Reduced FMN. Reduced FMN + NADP+ <=> FMN + NADPH + H+ (R05706, EC 1.5.1.38). Catalysed by FMN reductase: CP966_20970, ssuE (CP966_01130).
